DTDP-L-rhamnose biosynthesis in Alteromonas marina

Class: Carbohydrate biosynthesis. Proteins placed by automatic annotation (unreviewed entries).

Member: dTDP-4-dehydrorhamnose 3,5-epimerase (EC 5.1.3.13). Genes: RJ41_14335 (A0A0B3Y836)
  dTDP-4-dehydro-6-deoxy-alpha-D-glucose = dTDP-4-dehydro-beta-L-rhamnose [RHEA:16969]
Member: dTDP-4-dehydrorhamnose reductase (EC 1.1.1.133). Genes: RJ41_14340 (A0A0B3Y1E3)
  dTDP-beta-L-rhamnose + NADP(+) = dTDP-4-dehydro-beta-L-rhamnose + NADPH + H(+) [RHEA:21796]
